Benzoate degradation in Empedobacter falsenii
Subsystem of 343874.12 (emmamglass/ProbioticsAndWomensHealth), a genome-scale metabolic model of Empedobacter falsenii. It holds 7 reactions and 15 genes.
The model file names no subsystems; reactions are grouped by the subsystem or pathway that their identifiers have in BiGG, VMH, KEGG or MetaCyc, so a group may be only a fragment of its pathway.
The model names genes by KEGG entries, such as rbm:TEF_19220. These are probably homologs, not this organism's own genes.

reaction | equation | compartment | EC | gene rule | PMID
rxn02483_c: 4-Carboxymuconolactone carboxy-lyase | 4-Carboxymuconolactone + H+ -> 3-oxoadipate-enol-lactone + CO2 | cytosol | 4.1.1.44 | rbm:TEF_19220 | -
rxn02144_c: 4-Carboxymethylbut-3-en-4-olide enol-lactonohydrolase | 3-oxoadipate-enol-lactone + H2O <-> 3-Oxoadipate + H+ | cytosol | 3.1.1.24 | pcz:PCL1606_45730 or smk:Sinme_4251 or pre:PCA10_17250 or pset:THL1_1735 or ppse:BN5_3061 or oci:FEZ18_07440 or gom:D7316_03600 | -
rxn03617_c: 3-hydroxypimeloyl-CoA:NAD+ oxidoreductase | 3-Hydroxypimelyl-CoA + NAD <-> 3-Ketopimelyl-CoA + NADH + H+ | cytosol | 1.1.1.259 | efal:FH779_02860 | -
rxn03866_c: dicarboxylate 3oxoacyl-coa thiolase (c7:0) | CoA + 3-Ketopimelyl-CoA <-> Glutaryl-CoA + Acetyl-CoA | cytosol | 2.3.1.- | efal:FH779_02870 or fsn:GS03_00116 | -
rxn34632_c: (S)-3-Hydroxybutanoyl-CoA:NADP+ oxidoreductase | NADPH + H+ + Acetoacetyl-CoA <-> NADP + (S)-3-Hydroxybutyryl-CoA | cytosol | 1.1.1.157 | efal:FH779_14655 or efal:FH779_08220 | -
rxn03089_c: 2-Hydroxy-4-oxobutane-1,2,4-tricarboxylate 2,3-hydro-lyase | 4-Carboxy-4-hydroxy-2-oxoadipate <-> 4-Oxalomesaconate + H2O | cytosol | 4.2.1.83 | sacs:SUSAZ_05460 | -
rxn01192_c: Protocatechuate:oxygen 3,4-oxidoreductase (decyclizing) | Protocatechuate + O2 -> 3-Carboxy-cis,cis-muconate + 2 H+ | cytosol | 1.13.11.3 | rag:B739_1836 | -